Haecon_GEMv03 (haecon-GEM): Nicotinate and nicotinamide metabolism
Organism: Haemonchus contortus
23 reactions and 17 genes.

reaction | equation | compartment | EC | gene rule | PMID
Isocitrate:NADP+ oxidoreductase (decarboxylating) | isocitrate + NADP+ ⇌ AKG + CO2 + NADPH | peroxisome | 1.1.1.42 | V3C99_008366 | 15173171, 10521434
NADH:ferricytochrome-b5 oxidoreductase | 2 ferricytochrome B5 + NADH ⇌ 2 ferrocytochrome B5 + H+ + NAD+ | cytosol | 1.6.2.2 | V3C99_003640 or V3C99_016650 | 2500149, 6841358, 7294831, 8143727
3-Hydroxyanthranilate:oxygen 3,4-oxidoreductase (decyclizing) | 3-hydroxyanthranilate + O2 → 2-amino-3-carboxymuconate semialdehyde + H+ | cytosol | 1.13.11.6 | V3C99_013905 | 12007609
nicotinamide-D-ribonucleotide amidohydrolase | H2O + nicotinamide D-ribonucleotide → H+ + NH3 + nicotinate ribonucleotide | cytosol | 3.5.1.42 | - | 7021549
nicotinate D-ribonucleotide phosphohydrolase | H2O + nicotinate ribonucleotide → nicotinate D-ribonucleoside + Pi | cytosol | 3.1.3.5 | V3C99_005535 or V3C99_017395 | 11690631, 17405878, 6284244, 7999131
Nicotinate D-ribonucleoside:orthophosphate ribosyltransferase | nicotinate D-ribonucleoside + Pi → H+ + nicotinate + ribose-1-phosphate | cytosol | 2.4.2.1 | V3C99_008499 | 2301, 37803
5-phospho-alpha-D-ribose 1-diphosphate:nicotinate ligase (ADP, diphosphate-forming) | H+ + nicotinate + PRPP → nicotinate ribonucleotide + PPi | cytosol | 2.4.2.11 | V3C99_008956 | 17604275
ATP:nicotinamide-nucleotide adenylyltransferase | ATP + H+ + nicotinate ribonucleotide → deamido-NAD + PPi | cytosol | 2.7.7.1, 2.7.7.18 | V3C99_004953 | -
Deamino-NAD+ nucleotidohydrolase | deamido-NAD + H2O → AMP + 2 H+ + nicotinate ribonucleotide | cytosol | 3.6.1.22, 3.6.1.9 | V3C99_000727 | 11579996, 11946484
Deamido-NAD+:L-glutamine amido-ligase (AMP-forming) | ATP + deamido-NAD + glutamine + H2O → AMP + glutamate + H+ + NAD+ + PPi | cytosol | 6.3.5.1 | V3C99_007681 | 11947665, 12547821, 2107886
deamido-NAD+:ammonia ligase (AMP-forming) | ATP + deamido-NAD + NH3 → AMP + NAD+ + PPi | cytosol | 6.3.5.1 | V3C99_007681 | -
MAR08791 | H+ + nicotinamide + ribose-1-phosphate ⇌ nicotinamide ribonucleoside + Pi | cytosol | 2.4.2.1 | V3C99_008499 | -
MAR04264 | H2O + nicotinamide D-ribonucleotide → nicotinamide ribonucleoside + Pi | cytosol | 3.1.3.5 | V3C99_005535 or V3C99_017395 | -
MAR04267 | ATP + H+ + nicotinamide D-ribonucleotide → NAD+ + PPi | mitochondria | 2.7.7.1 | V3C99_004953 | -
NADP+ 2'-phosphohydrolase | H2O + NADP+ → NAD+ + Pi | cytosol | 3.1.3.2 | V3C99_006985 or V3C99_013194 or V3C99_014279 | -
ATP:nicotinamide-nucleotide adenylyltransferase | ATP + H+ + nicotinate ribonucleotide → deamido-NAD + PPi | nucleus | 2.7.7.1 | V3C99_004953 | -
deamido-NAD+:ammonia ligase (AMP-forming) | ATP + deamido-NAD + NH3 → AMP + NAD+ + PPi | nucleus | 6.3.5.1 | V3C99_007681 | -
NAD+:protein-L-arginine ADP-D-ribosyltransferase | [protein]-L-arginine + NAD+ → [protein]-omega-N-(ADP-D-ribosyl)-L-arginine + H+ + nicotinamide | cytosol | 2.4.2.31 | V3C99_007420 | -
S-Adenosyl-L-methionine:nicotinamide N-methyltransferase | nicotinamide + SAM → 1-methylnicotinamide + SAH | cytosol | 2.1.1.1 | V3C99_000078 or V3C99_002738 | -
NAD+:protein-L-arginine ADP-D-ribosyltransferase | [protein]-L-arginine + H2O + NAD+ → [protein] + H+ + N(omega)-(ADP-D-ribosyl)-L-arginine + nicotinamide | cytosol | 2.4.2.31 | V3C99_007420 | -
MAR08790 | ATP + H+ + nicotinamide D-ribonucleotide → NAD+ + PPi | nucleus | 2.7.7.1 | V3C99_004953 | -
Nicotinamide-Nucleotide Adenylyltransferase | ATP + H+ + nicotinamide D-ribonucleotide → NAD+ + PPi | cytosol | 2.7.4.6 | V3C99_004953 | -
Nicotinate-Nucleotide Adenylyltransferase, Mitochondrial | ATP + H+ + nicotinate ribonucleotide → PPi + deamido-NAD | mitochondria | 2.7.7.18 | V3C99_004953 | 12574164

Genes: V3C99_008366, V3C99_003640, V3C99_016650, V3C99_013905, V3C99_005535, V3C99_017395, V3C99_008956, V3C99_000727, V3C99_004953, V3C99_007681, V3C99_006985, V3C99_013194, V3C99_014279, V3C99_008499, V3C99_007420, V3C99_000078, V3C99_002738